# RNA processing > RNA modification > thiolation > CTU1-URM1 pathway > CTU1-CTU2 tRNA thiouridylase complex

Organism: Trifolium pratense
Source: MapMan bin assignment (PLAZA 5.0)

RNA processing > RNA modification > thiolation > CTU1-URM1 pathway > CTU1-CTU2 tRNA thiouridylase complex > component CTU1 (2):
TPR.G36468, TPR.G38669

RNA processing > RNA modification > thiolation > CTU1-URM1 pathway > CTU1-CTU2 tRNA thiouridylase complex > component CTU2 (1):
- TPR.G854

Identifier: 16.5.5.1.4
Parent bin: RNA processing > RNA modification > thiolation > CTU1-URM1 pathway
Child terms with annotated genes: RNA processing > RNA modification > thiolation > CTU1-URM1 pathway > CTU1-CTU2 tRNA thiouridylase complex > component CTU1 (2); RNA processing > RNA modification > thiolation > CTU1-URM1 pathway > CTU1-CTU2 tRNA thiouridylase complex > component CTU2 (1)
